One subsystem of Pnalgiovense (Penicillium-GEMs), a genome-scale metabolic model of Penicillium nalgiovense: 20 reactions and 13 genes.
The model file names no subsystems; reactions are grouped by the subsystem or pathway that their identifiers have in BiGG, VMH, KEGG or MetaCyc, so a group may be only a fragment of its pathway.

1. no name ENZRXNQT-17006
   GDP + ATP -> GTP + ADP  (CCO-CYTOSOL)
   Genes: PENSP3T00000006762

2. no name PRPPAMIDOTRANS-ENZRXN
   H2O + L-glutamine + 5-phospho-alpha-D-ribose 1-diphosphate -> diphosphate + L-glutamate + 5-phospho-beta-D-ribosylamine  (CCO-CYTOSOL)
   Genes: PENSP3T00000009646

3. no name ENZRXN3O-1656
   ATP + 5-phospho-beta-D-ribosylamine + glycine -> H+ + phosphate + N1-(5-phospho-beta-D-ribosyl)glycinamide + ADP  (CCO-CYTOSOL)
   Genes: PENSP3T00000001813

4. no name ENZRXN-14793
   a reduced NrdH glutaredoxin-like protein + GDP -> an oxidized NrdH glutaredoxin-like protein + H2O + dGDP  (CCO-CYTOSOL)
   Genes: PENSP3T00000002622

5. no name ENZRXN3O-4119
   dGDP + ATP -> ADP + dGTP  (CCO-CYTOSOL)
   Genes: PENSP3T00000006762

6. no name ENZRXN66-2185
   L-glutamine + H2O + N2-formyl-N1-(5-phospho-beta-D-ribosyl)glycinamide + ATP -> H+ + ADP + phosphate + 2-(formamido)-N1-(5-phospho-beta-D-ribosyl)acetamidine + L-glutamate  (CCO-CYTOSOL)
   Genes: PENSP3T00000006909

7. no name AIRS-ENZRXN
   2-(formamido)-N1-(5-phospho-beta-D-ribosyl)acetamidine + ATP -> 5-amino-1-(5-phospho-beta-D-ribosyl)imidazole + phosphate + ADP + H+  (CCO-CYTOSOL)
   Genes: PENSP3T00000001813

8. no name ENZRXN-787
   L-aspartate + 5-amino-1-(5-phospho-D-ribosyl)imidazole-4-carboxylate + ATP -> ADP + phosphate + 5'-phosphoribosyl-4-(N-succinocarboxamide)-5-aminoimidazole + H+  (CCO-CYTOSOL)
   Genes: PENSP3T00000006984

9. no name ENZRXN-788
   5'-phosphoribosyl-4-(N-succinocarboxamide)-5-aminoimidazole -> fumarate + 5-amino-1-(5-phospho-D-ribosyl)imidazole-4-carboxamide  (CCO-CYTOSOL)
   Genes: PENSP3T00000010834

10. 5-aminoimidazole-4-carboxamide ribonucleotide transformylase
   5-amino-1-(5-phospho-D-ribosyl)imidazole-4-carboxamide + an N10-formyl-tetrahydrofolate -> 5-formamido-1-(5-phospho-D-ribosyl)-imidazole-4-carboxamide + a tetrahydrofolate  (CCO-CYTOSOL)
   Genes: PENSP3T00000007201

11. no name ENZRXN3O-1467
   5-formamido-1-(5-phospho-D-ribosyl)-imidazole-4-carboxamide -> IMP + H2O  (CCO-CYTOSOL)
   Genes: PENSP3T00000007201

12. no name ENZRXN-3183
   H2O + IMP + NAD+ <-> XMP + H+ + NADH  (CCO-CYTOSOL)
   Genes: PENSP3T00000003713 or PENSP3T00000010802

13. no name GMP-SYN-GLUT-ENZRXN
   ATP + XMP + L-glutamine + H2O -> L-glutamate + diphosphate + AMP + 2 H+ + GMP  (CCO-CYTOSOL)
   Genes: PENSP3T00000002168

14. no name ENZRXN3O-103
   ATP + GMP -> ADP + GDP  (CCO-CYTOSOL)
   Genes: PENSP3T00000006673

15. no name ADENYLOSUCCINATE-SYNTHASE-ENZRXN
   L-aspartate + IMP + GTP -> GDP + adenylo-succinate + phosphate + 2 H+  (CCO-CYTOSOL)
   Genes: PENSP3T00000010597

16. no name ENZRXN66-2548
   adenylo-succinate -> AMP + fumarate  (CCO-CYTOSOL)
   Genes: PENSP3T00000010834

17. no name ENZRXN0-804
   formate + GTP + H+ -> CO2 + H2O + dGTP  (CCO-CYTOSOL)

18. no name ENZRXN0-805
   H+ + ATP + formate -> H2O + dATP + CO2  (CCO-CYTOSOL)

19. no name ENZRXN0-806
   ADP + a reduced NrdH glutaredoxin-like protein -> dADP + an oxidized NrdH glutaredoxin-like protein + H2O  (CCO-CYTOSOL)
   Genes: PENSP3T00000002622

20. no name ENZRXNQT-7446
   ATP + dADP -> ADP + dATP  (CCO-CYTOSOL)
   Genes: PENSP3T00000006762

Genes: PENSP3T00000007201, PENSP3T00000001813, PENSP3T00000010834, PENSP3T00000006762, PENSP3T00000009646, PENSP3T00000003713, PENSP3T00000010802, PENSP3T00000002622, PENSP3T00000006909, PENSP3T00000010597, PENSP3T00000006984, PENSP3T00000002168, PENSP3T00000006673

Subsystem: superpathway of purine nucleotides de novo biosynthesis II